UDP-N-acetyl-alpha-D-glucosamine biosynthesis in Rodentibacter myodis

Class: Nucleotide-sugar biosynthesis. Proteins placed by automatic annotation (unreviewed entries).

Sub-pathway: UDP-N-acetyl-alpha-D-glucosamine from N-acetyl-alpha-D-glucosamine 1-phosphate
Step 1 of 1: UDP-N-acetylglucosamine diphosphorylase (EC 2.7.7.23); glucosamine-1-phosphate N-acetyltransferase (EC 2.3.1.157). Genes: glmU (BKL49_03660, A0A1V3JTC6)
  N-acetyl-alpha-D-glucosamine 1-phosphate + UTP + H(+) = UDP-N-acetyl-alpha-D-glucosamine + diphosphate [RHEA:13509]
  alpha-D-glucosamine 1-phosphate + acetyl-CoA = N-acetyl-alpha-D-glucosamine 1-phosphate + CoA + H(+) [RHEA:13725]
